Pimeloyl-CoA biosynthesis in Corynebacterium vitaeruminis DSM 20294

Class: Metabolic intermediate metabolism. Proteins placed by automatic annotation (unreviewed entries).

Sub-pathway: pimeloyl-CoA from pimelate
Step 1 of 1: 6-carboxyhexanoate--CoA ligase (EC 6.2.1.14); 8-amino-7-oxononanoate synthase (EC 2.3.1.47). Genes: B843_06145 (W5Y0Z9)
  heptanedioate + ATP + CoA = 6-carboxyhexanoyl-CoA + AMP + diphosphate [RHEA:14781]
  6-carboxyhexanoyl-[ACP] + L-alanine + H(+) = (8S)-8-amino-7-oxononanoate + holo-[ACP] + CO2 [RHEA:42288]
